Taf7l2
Organism: Mus musculus (translated from human by orthology)
Evidence: text mining, prediction, high-throughput screens or automatic expansion of pathway diagrams; not curated as such by hand
Identifier: Q3V063

Text-mined or predicted regulation:
- Tbpl1 (TATA box-binding protein-like 1) induces transcription of Taf7l2 [ExTRI; PMID 24082143]
- Transcription factors without a cited paper, each regulates transcription of Taf7l2: Ctcf, E2f1, Gata2 [PAZAR, DoRothEA confidence D]; Mitf [JASPAR, PAZAR, DoRothEA confidence C]